AGORA2 Bacillus fordii DSM 16014: Biotin metabolism
Organism: Bacillus fordii DSM 16014
6 reactions and 18 genes.

reaction | equation | compartment | EC | gene rule | PMID
AOXSr: 8-amino-7-oxononanoate synthase | L-alanine + H+ + Pimeloyl-CoA <=> 8-Amino-7-oxononanoate + CO2 + CoA | cytosol | 2.3.1.47 | - | -
AMAOTr: adenosylmethionine-8-amino-7-oxononanoate transaminase | 8-Amino-7-oxononanoate + S-Adenosyl-L-methionine <=> S-Adenosyl-4-methylthio-2-oxobutanoate + 7,8-Diaminononanoate | cytosol | 2.6.1.62 | 1121090.3.1107.peg or 1121090.3.1295.peg or 1121090.3.1325.peg or 1121090.3.2375.peg or 1121090.3.244.peg or 1121090.3.4493.peg | -
BACCLi: biotin-[acetyl-CoA-carboxylase] ligase, irreversible | Biotinyl-5-AMP + Diphosphate => ATP + Biotin + H+ | cytosol | 6.2.1.11, 6.3.4.9, 6.3.4.10, 6.3.4.11, 6.3.4.15 | g.29556.CDS.2997 | -
BTNCLi: biotin-carboxyl-carrier-protein:carbon-dioxide ligase (ADP-forming) | Holocarboxylase (biotin covalent bound to Lys residue of apoC) + ATP + Bicarbonate => ADP + Carboxybiotin-carboxyl-carrier protein + H+ + phosphate | cytosol | - | g.29556.CDS.2997 and g.29556.CDS.2997 and g.29556.CDS.3316 and (g.29556.CDS.3636 or g.29556.CDS.358) | -
BTND1: Biotinidase (Biotin) | Biocytin + H2O => Biotin + L-lysine | cytosol | 3.5.1.12 | g.29556.CDS.707 or g.29556.CDS.1920 or g.29556.CDS.1781 or g.29556.CDS.2909 or g.29556.CDS.1365 or g.29556.CDS.1843 or g.29556.CDS.1918 | -
BTS4: Biotin synthase | S-Adenosyl-L-methionine + Dethiobiotin + Sulfur => Biotin + 5-Deoxyadenosine + H+ + L-methionine | cytosol | 2.8.1.6 | 1121090.3.1818.peg | -